Glycine, serine, alanine, and threonine metabolism in Algoriphagus aquimarinus DSM 23399
Subsystem of EMBL GEMs Algoriphagus aquimarinus DSM 23399, a genome-scale metabolic model of Algoriphagus aquimarinus DSM 23399. It holds 3 reactions and 2 genes.
The model file names no subsystems; reactions are grouped by the subsystem or pathway that their identifiers have in BiGG, VMH, KEGG or MetaCyc, so a group may be only a fragment of its pathway.

1. Glycine C acetyltransferase  irreversible, EC 2.3.1.37
   L-2-Amino-3-oxobutanoate + CoA → Acetyl-CoA + Glycine  (cytosol)
   Genes: WP_092898356.1

2. L-allo-Threonine Aldolase, EC 4.1.2.5
   L-Allo-threonine → Acetaldehyde + Glycine  (cytosol)
   Genes: WP_092894291.1

3. Threonine aldolase, EC 4.1.2.5
   L-Threonine → Acetaldehyde + Glycine  (cytosol)
   Genes: WP_092894291.1